Organism: Mesorhizobium prunaredense. Proteins placed by automatic annotation (unreviewed entries).

Member: phosphatidylglycerol--prolipoprotein diacylglyceryl transferase (EC 2.5.1.145). Genes: lgt (BQ8794_30160, A0A1R3VE83)
  L-cysteinyl-[prolipoprotein] + a 1,2-diacyl-sn-glycero-3-phospho-(1'-sn-glycerol) = an S-1,2-diacyl-sn-glyceryl-L-cysteinyl-[prolipoprotein] + sn-glycerol 1-phosphate + H(+) [RHEA:56712]

Pathway: lipoprotein biosynthesis (diacylglyceryl transfer) (protein modification) in Mesorhizobium prunaredense.
